Serine biosynthesis in Terricaulis silvestris 0127 4

Genome GCF_009792355.1 (Alphaproteobacteria); 4 of 4 orthologous groups present.

- SerA, Phosphoglycerate dehydrogenase (COG0111; EC 1.1.1.95): DSM104635_RS05625 (WP_158765264.1, 526 aa), DSM104635_RS08775 (WP_158765838.1, 322 aa)
  (2R)-3-phosphoglycerate + NAD(+) = 3-phosphooxypyruvate + NADH + H(+)
- SerC, Phosphoserine aminotransferase (COG1932; EC 2.6.1.52): DSM104635_RS05615 (WP_228445893.1, 388 aa)
  (1) O-phospho-L-serine + 2-oxoglutarate = 3-phosphooxypyruvate + L-glutamate. (2) 4-(phosphooxy)-L-threonine + 2-oxoglutarate = (R)-3-hydroxy-2-oxo-4-phosphooxybutanoate + L-glutamate
- SerB, Phosphoserine phosphatase (COG0560; EC 3.1.3.3): DSM104635_RS13560 (WP_158766717.1, 297 aa), DSM104635_RS13930 (WP_158766785.1, 286 aa), DSM104635_RS16830 (WP_158767329.1, 478 aa)
  (1) O-phospho-L-serine + H2O = L-serine + phosphate. (2) O-phospho-D-serine + H2O = D-serine + phosphate
- GlyA, Glycine/serine hydroxymethyltransferase (COG0112; EC 2.1.2.1): DSM104635_RS10590 (WP_158768067.1, 432 aa)
  (6R)-5,10-methylene-5,6,7,8-tetrahydrofolate + glycine + H2O = (6S)-5,6,7,8-tetrahydrofolate + L-serine
